Organism: Spiroplasma kunkelii CR2-3x. Proteins placed by automatic annotation (unreviewed entries).

Member: tRNA uracil 4-sulfurtransferase (EC 2.8.1.4). Genes: thiI (SKUN_00404, A0A0K2JFF8)
  [ThiI sulfur-carrier protein]-S-sulfanyl-L-cysteine + a uridine in tRNA + 2 reduced [2Fe-2S]-[ferredoxin] + ATP + H(+) = [ThiI sulfur-carrier protein]-L-cysteine + a 4-thiouridine in tRNA + 2 oxidized [2Fe-2S]-[ferredoxin] + AMP + diphosphate [RHEA:24176]
  [ThiS sulfur-carrier protein]-C-terminal Gly-Gly-AMP + S-sulfanyl-L-cysteinyl-[cysteine desulfurase] + AH2 = [ThiS sulfur-carrier protein]-C-terminal-Gly-aminoethanethioate + L-cysteinyl-[cysteine desulfurase] + A + AMP + 2 H(+) [RHEA:43340]

Pathway: thiamine diphosphate biosynthesis (cofactor biosynthesis) in Spiroplasma kunkelii CR2-3x.
